# Cdkl3
Organism: Mus musculus (translated from human by orthology)
Evidence: text mining, prediction, high-throughput screens or automatic expansion of pathway diagrams; not curated as such by hand
Identifier: Q8BLF2
Protein name: Cyclin-dependent kinase-like 3

Text-mined or predicted regulation:
- Transcription factors without a cited paper, each regulates transcription of Cdkl3: Cebpa, Ctcf, E2f1, E2f4, Egr1, Esr1, Ets1, Fos, Foxa1, Foxp1, Gata3, Hnf4a, Sox2, Tfap2c [PAZAR, DoRothEA confidence D]; Gabpa, Usf2 [ENCODE-proximal]; Mitf [HOCOMOCO, JASPAR, PAZAR, DoRothEA confidence C]; Nr2c2, Six5, Srebf1, Tbp [ReMap, DoRothEA confidence D]; Spi1, Stat1 [HOCOMOCO, PAZAR, DoRothEA confidence C]